MapMan bin: Protein homeostasis > protein quality control > ER Quality Control (ERQC) machinery > BiP chaperone system > nucleotide exchange factor (Grp170)
Species: Trifolium pratense
Database: MapMan bin assignment (PLAZA 5.0)
Identifier: 19.1.1.2.5
Parent bin: Protein homeostasis > protein quality control > ER Quality Control (ERQC) machinery > BiP chaperone system

Genes assigned to this bin (1):
- TPR.G33600
